DYRK4
Organism: Homo sapiens
Evidence: text mining, prediction, high-throughput screens or automatic expansion of pathway diagrams; not curated as such by hand
Identifier: Q9NR20
Protein name: Dual specificity tyrosine-phosphorylation-regulated kinase 4

Text-mined or predicted regulation:
Transcription factors without a cited paper, each regulates transcription of DYRK4: CREB3L1 [ReMap, DoRothEA confidence D]; CTCF, ETS1, GATA2, STAT1 [PAZAR, DoRothEA confidence D]